1-deoxy-D-xylulose 5-phosphate biosynthesis in Corynebacterium cystitidis DSM 20524

Class: Metabolic intermediate biosynthesis. Proteins placed by automatic annotation (unreviewed entries).

Sub-pathway: 1-deoxy-D-xylulose 5-phosphate from D-glyceraldehyde 3-phosphate and pyruvate
Step 1 of 1: 1-deoxy-D-xylulose-5-phosphate synthase (EC 2.2.1.7). Genes: dxs (SAMN05661109_00268, A0A1H9PAB2)
  D-glyceraldehyde 3-phosphate + pyruvate + H(+) = 1-deoxy-D-xylulose 5-phosphate + CO2 [RHEA:12605]
